Organism: Eremococcus coleocola ACS-139-V-Col8. Proteins placed by automatic annotation (unreviewed entries).

Sub-pathway: 5-phospho-alpha-D-ribose 1-diphosphate from D-ribose 5-phosphate (route I)
Step 1 of 1: ribose-phosphate diphosphokinase (EC 2.7.6.1). Genes: prs (HMPREF9257_0201, E4KMY8)
  D-ribose 5-phosphate + ATP = 5-phospho-alpha-D-ribose 1-diphosphate + AMP + H(+) [RHEA:15609]

Not placed at a step:
Member: phosphopentomutase (EC 5.4.2.7). Genes: deoB (HMPREF9257_0947, E4KLW4)
  2-deoxy-alpha-D-ribose 1-phosphate = 2-deoxy-D-ribose 5-phosphate [RHEA:27658]
  alpha-D-ribose 1-phosphate = D-ribose 5-phosphate [RHEA:18793]

Pathway: 5-phospho-alpha-D-ribose 1-diphosphate biosynthesis (metabolic intermediate biosynthesis) in Eremococcus coleocola ACS-139-V-Col8.
